Spermidine biosynthesis in Arcicella aurantiaca

Class: Amine and polyamine biosynthesis. Proteins placed by automatic annotation (unreviewed entries).

Sub-pathway: spermidine from putrescine
Step 1 of 1: spermidine synthase (EC 2.5.1.16). Genes: speE (LV89_00993, A0A316EEW1)
  S-adenosyl 3-(methylsulfanyl)propylamine + putrescine = S-methyl-5'-thioadenosine + spermidine + H(+) [RHEA:12721]
